One subsystem of EMBL GEMs Tatumella citrea DSM 13699, a genome-scale metabolic model of Tatumella citrea DSM 13699: 4 reactions and 4 genes.
The model file names no subsystems; reactions are grouped by the subsystem or pathway that their identifiers have in BiGG, VMH, KEGG or MetaCyc, so a group may be only a fragment of its pathway.

1. FMNH2 dependent monooxygenase
   Reduced FMN + O2 + Taurine → Aminoacetaldehyde + FMN + H+ + H2O + Sulfite  (cytosol)
   Genes: WP_087487027.1

2. Aminoacetaldehyde oxidation
   Aminoacetaldehyde + H2O + NAD+ → Glycine + 2 H+ + NADH  (cytosol)
   Genes: WP_087489428.1

3. Sulfite reductase (NADPH2), EC 1.8.1.2
   5 H+ + 3 NADPH + Sulfite → 3 H2O + Hydrogen sulfide + 3 NADP+  (cytosol)
   Genes: WP_087487554.1 and WP_087487555.1

4. Metanesulfonate reductase  NADPH2, EC 1.8.2.2
   3 H2O + 3 NADP+ + Methanethiol ⇌ 4 H+ + Methanesulfonate + 3 NADPH  (cytosol)

Subsystem: Sulfur metabolism